Protein translocation > chloroplast > thylakoid membrane SRP insertion system > membrane insertase (ALB3/ALB4)
Dioscorea dumetorum, MapMan bin assignment (PLAZA 5.0)

Identifier: 23.1.7.5
Parent bin: Protein translocation > chloroplast > thylakoid membrane SRP insertion system

Genes assigned to this bin (3):
- DDU059G0296
- DDU858G0016
- DDU879G0018
